Organism: Marchantia polymorpha
Source: MapMan bin assignment (PLAZA 5.0)

Genes assigned to this bin (2):
- Mapoly0021s0055
- Mapoly0079s0052

MapMan bin: Chromatin organisation > nucleosome remodeling > SWI/SNF chromatin remodeling complexes > core modules > component SWI3
Identifier: 12.4.1.1.2
Parent bin: Chromatin organisation > nucleosome remodeling > SWI/SNF chromatin remodeling complexes > core modules
